Phospholipid metabolism in Scytalopus superciliaris

Class: Lipid metabolism. Proteins placed by automatic annotation (unreviewed entries).

Member: phosphatidate phosphatase (EC 3.1.3.4); diacylglycerol diphosphate phosphatase (EC 3.6.1.75); 2-lysophosphatidate phosphatase (EC 3.1.3.106). Genes: Plpp1 (SCYSUP_R08768, A0A7L1Z3S6)
  a 1,2-diacyl-sn-glycero-3-phosphate + H2O = a 1,2-diacyl-sn-glycerol + phosphate [RHEA:27429]
  (9Z)-octadecenoyl-sn-glycero-3-phosphate + H2O = (9Z-octadecenoyl)-glycerol + phosphate [RHEA:50884]
  a monoacyl-sn-glycero-3-phosphate + H2O = a monoacylglycerol + phosphate [RHEA:46736]
  N-(9Z-octadecenoyl)-ethanolamine phosphate + H2O = N-(9Z-octadecenoyl) ethanolamine + phosphate [RHEA:62160]
  1,2-dihexadecanoyl-sn-glycero-3-phosphate + H2O = 1,2-dihexadecanoyl-sn-glycerol + phosphate [RHEA:43236]
  an N-acylsphing-4-enine 1-phosphate + H2O = an N-acylsphing-4-enine + phosphate [RHEA:33743]
  1,2-di-(9Z-octadecenoyl)-sn-glycero-3-phosphate + H2O = 1,2-di-(9Z-octadecenoyl)-sn-glycerol + phosphate [RHEA:43244]
  sphing-4-enine 1-phosphate + H2O = sphing-4-enine + phosphate [RHEA:27518]
  N-(octanoyl)-sphing-4-enine-1-phosphate + H2O = N-octanoylsphing-4-enine + phosphate [RHEA:62040]
  a 1,2-diacyl-sn-glycerol 3-diphosphate + H2O = a 1,2-diacyl-sn-glycero-3-phosphate + phosphate + H(+) [RHEA:27449]
  1-(9Z-octadecenoyl)-sn-glycero-3-phosphate + H2O = 1-(9Z-octadecenoyl)-sn-glycerol + phosphate [RHEA:39835]
  1-hexadecanoyl-2-(9Z-octadecenoyl)-sn-glycero-3-phosphate + H2O = 1-hexadecanoyl-2-(9Z-octadecenoyl)-sn-glycerol + phosphate [RHEA:41255]
  a 1-acyl-sn-glycero-3-phosphate + H2O = a 1-acyl-sn-glycerol + phosphate [RHEA:33155]
Other members. Genes: Lpcat1 (SCYSUP_R05375, A0A7L1Y271), Plpp4 (SCYSUP_R01559, A0A7L1YB64), Plpp5 (SCYSUP_R06416, A0A7L1Z2R5)
